Entner-Doudoroff pathway in Sphingobium lactosutens DS20

Class: Carbohydrate metabolism. Proteins placed by automatic annotation (unreviewed entries).

Member: phosphogluconate dehydratase (EC 4.2.1.12). Genes: edd (RLDS_04315, T0HVN2)
  6-phospho-D-gluconate = 2-dehydro-3-deoxy-6-phospho-D-gluconate + H2O [RHEA:17277]
